L-isoleucine biosynthesis in Halococcus morrhuae DSM 1307

Class: Amino-acid biosynthesis. Proteins placed by automatic annotation (unreviewed entries).

Sub-pathway: L-isoleucine from 2-oxobutanoate
Step 1 of 4: acetolactate synthase (EC 2.2.1.6). Genes: C448_11006 (M0M9C9)
  2 pyruvate + H(+) = (2S)-2-acetolactate + CO2 [RHEA:25249]
Step 2 of 4: ketol-acid reductoisomerase (NADP(+)) (EC 1.1.1.86); ketol-acid reductoisomerase [NAD(P)(+)] (EC 1.1.1.383); ketol-acid reductoisomerase (NAD(+)) (EC 1.1.1.382). Genes: ilvC (C448_11016, M0MAI3)
  (2R)-2,3-dihydroxy-3-methylbutanoate + NADP(+) = (2S)-2-acetolactate + NADPH + H(+) [RHEA:22068]
  (2R,3R)-2,3-dihydroxy-3-methylpentanoate + NADP(+) = (S)-2-ethyl-2-hydroxy-3-oxobutanoate + NADPH + H(+) [RHEA:13493]
  (2R)-2,3-dihydroxy-3-methylbutanoate + NAD(+) = (2S)-2-acetolactate + NADH + H(+) [RHEA:30627]
Step 4 of 4: branched-chain-amino-acid transaminase (EC 2.6.1.42). Genes: ilvE (C448_03896, M0MSQ8)
  L-leucine + 2-oxoglutarate = 4-methyl-2-oxopentanoate + L-glutamate [RHEA:18321]
  L-isoleucine + 2-oxoglutarate = (S)-3-methyl-2-oxopentanoate + L-glutamate [RHEA:24801]
  L-valine + 2-oxoglutarate = 3-methyl-2-oxobutanoate + L-glutamate [RHEA:24813]

Not placed at a step:
Other members. Genes: C448_11011 (M0M989)
